Pathway: Carbon fixation in photosynthetic organisms - Brasilonema sennae
KEGG pathway bsen00710
Organism: Brasilonema sennae (Prokaryotes > Bacteria > Cyanobacteriota > Brasilonema)
The steps and any description are KEGG's general ones. This genome's genes are matched to them by orthology.
Only part of this genome's gene assignments is listed here.
Class: Metabolism > Energy metabolism

CAM (Crassulacean acid metabolism), dark (module M00168, complete in this genome)
(1) Phosphoenolpyruvate + CO2 => Oxaloacetate. Orthophosphate + Oxaloacetate <=> H2O + Phosphoenolpyruvate + CO2 (R00345, EC 4.1.1.31). Catalysed by phosphoenolpyruvate carboxylase: DP114_22075.
(2) Oxaloacetate => (S)-Malate. (S)-Malate + NAD+ <=> Oxaloacetate + NADH + H+ (R00342, EC 1.1.1.37). Catalysed by malate dehydrogenase: mdh (DP114_07580).

Reductive pentose phosphate cycle (Calvin cycle) (module M00165, partly present)
(1) CO2 + D-Ribulose 1,5-bisphosphate => 3-Phospho-D-glycerate. D-Ribulose 1,5-bisphosphate + CO2 + H2O <=> 2 3-Phospho-D-glycerate (R00024, EC 4.1.1.39). Catalysed by ribulose-bisphosphate carboxylase large chain: rbcL (DP114_21770); ribulose-bisphosphate carboxylase small chain: DP114_21780.
(2) 3-Phospho-D-glycerate => 3-Phospho-D-glyceroyl phosphate. ATP + 3-Phospho-D-glycerate <=> ADP + 3-Phospho-D-glyceroyl phosphate (R01512, EC 2.7.2.3). Catalysed by phosphoglycerate kinase: pgk (DP114_24885).
(3) 3-Phospho-D-glyceroyl phosphate => D-Glyceraldehyde 3-phosphate. D-Glyceraldehyde 3-phosphate + Orthophosphate + NAD+ <=> 3-Phospho-D-glyceroyl phosphate + NADH + H+ (R01061, EC 1.2.1.12, 1.2.1.59). Catalysed by glyceraldehyde 3-phosphate dehydrogenase (phosphorylating): gap (DP114_18670); glyceraldehyde-3-phosphate dehydrogenase (NAD(P)+) (phosphorylating): gap (DP114_30505). Alternatively: D-Glyceraldehyde 3-phosphate + Orthophosphate + NADP+ <=> 3-Phospho-D-glyceroyl phosphate + NADPH + H+ (R01063, EC 1.2.1.59). Catalysed by glyceraldehyde-3-phosphate dehydrogenase (NAD(P)+) (phosphorylating): gap.
(4) D-Glyceraldehyde 3-phosphate => Glycerone phosphate. Reaction R01015.
(5) D-Glyceraldehyde 3-phosphate + Glycerone phosphate => D-Fructose 1,6-bisphosphate. D-Fructose 1,6-bisphosphate <=> Glycerone phosphate + D-Glyceraldehyde 3-phosphate (R01068, EC 4.1.2.13). Catalysed by fructose-bisphosphate aldolase, class II: fba (DP114_06565); fructose-bisphosphate aldolase, class I: DP114_01560.
(6) D-Fructose 1,6-bisphosphate => D-Fructose 6-phosphate. D-Fructose 1,6-bisphosphate + H2O <=> D-Fructose 6-phosphate + Orthophosphate (R00762, EC 3.1.3.11). Catalysed by fructose-1,6-bisphosphatase II / sedoheptulose-1,7-bisphosphatase: glpX (DP114_06675).
(7) D-Fructose 6-phosphate + D-Glyceraldehyde 3-phosphate <=> D-Erythrose 4-phosphate + D-Xylulose 5-phosphate (R01067, EC 2.2.1.1). Catalysed by transketolase: tkt (DP114_01590), tkt (DP114_26840).
(8) D-Erythrose 4-phosphate + Glycerone phosphate => Sedoheptulose 1,7-bisphosphate. Sedoheptulose 1,7-bisphosphate <=> Glycerone phosphate + D-Erythrose 4-phosphate (R01829, EC 4.1.2.13). Catalysed by fructose-bisphosphate aldolase, class II: fba; fructose-bisphosphate aldolase, class I: DP114_01560.
(9) From the product of step 7: D-Erythrose 4-phosphate + D-Fructose 6-phosphate => Sedoheptulose 7-phosphate + D-Glyceraldehyde 3-phosphate. Reaction R08575.
(10) From the product of step 8: Sedoheptulose 1,7-bisphosphate => Sedoheptulose 7-phosphate. Sedoheptulose 1,7-bisphosphate + H2O <=> Sedoheptulose 7-phosphate + Orthophosphate (R01845, EC 3.1.3.11, 3.1.3.37). Catalysed by fructose-1,6-bisphosphatase II / sedoheptulose-1,7-bisphosphatase: glpX.
(11) Sedoheptulose 7-phosphate + D-Glyceraldehyde 3-phosphate <=> D-Ribose 5-phosphate + D-Xylulose 5-phosphate (R01641, EC 2.2.1.1). Catalysed by transketolase: tkt.
(12) D-Ribose 5-phosphate => D-Ribulose 5-phosphate. Reaction R01056.
(13) From the product of step 11: D-Xylulose 5-phosphate => D-Ribulose 5-phosphate. D-Ribulose 5-phosphate <=> D-Xylulose 5-phosphate (R01529, EC 5.1.3.1). Catalysed by ribulose-phosphate 3-epimerase: DP114_07255.
(14) D-Ribulose 5-phosphate => D-Ribulose 1,5-bisphosphate. Reaction R01523.

Further reactions
* (S)-Malate <=> Pyruvate + CO2. (S)-Malate + NADP+ <=> Pyruvate + CO2 + NADPH + H+ (R00216, EC 1.1.1.40). Catalysed by malate dehydrogenase (oxaloacetate-decarboxylating)(NADP+): DP114_01860.

Modules complete in this genome
* CAM (Crassulacean acid metabolism), dark (M00168)
